AMP biosynthesis via salvage pathway in Propioniciclava tarda

Class: Purine metabolism. Proteins placed by automatic annotation (unreviewed entries).

Sub-pathway: AMP from ADP
Step 1 of 1: adenylate kinase (EC 2.7.4.3). Genes: adk (ET996_12800, A0A4Q9KHZ3)
  AMP + ATP = 2 ADP [RHEA:12973]

Sub-pathway: AMP from adenine
Step 1 of 1: adenine phosphoribosyltransferase (EC 2.4.2.7). Genes: apt (ET996_02395, A0A4Q9KMT0)
  AMP + diphosphate = 5-phospho-alpha-D-ribose 1-diphosphate + adenine [RHEA:16609]
